Organism: Brevibacillus brevis NBRC 100599. Proteins placed by automatic annotation (unreviewed entries).

Sub-pathway: (4-hydroxyphenyl)pyruvate from prephenate (NAD(+) route)
Step 1 of 1: prephenate dehydrogenase (EC 1.3.1.12). Genes: tyrA (BBR47_24800, C0ZCE8)
  prephenate + NAD(+) = 3-(4-hydroxyphenyl)pyruvate + CO2 + NADH [RHEA:13869]

Pathway: L-tyrosine biosynthesis (amino-acid biosynthesis) in Brevibacillus brevis NBRC 100599.
